MapMan bin: Protein homeostasis > ubiquitin-proteasome system > ubiquitin-fold protein conjugation > ubiquitin conjugation (ubiquitylation) > ubiquitin-ligase E3 activities > RING-domain E3 ligase activities > RING-H2-class ligase activities
Species: Acer truncatum
Database: MapMan bin assignment (PLAZA 5.0)
Identifier: 19.2.2.1.4.3.3
Parent bin: Protein homeostasis > ubiquitin-proteasome system > ubiquitin-fold protein conjugation > ubiquitin conjugation (ubiquitylation) > ubiquitin-ligase E3 activities > RING-domain E3 ligase activities
Child terms with annotated genes: Protein homeostasis > ubiquitin-proteasome system > ubiquitin-fold protein conjugation > ubiquitin conjugation (ubiquitylation) > ubiquitin-ligase E3 activities > RING-domain E3 ligase activities > RING-H2-class ligase activities > ATL-subclass ligase (53); Protein homeostasis > ubiquitin-proteasome system > ubiquitin-fold protein conjugation > ubiquitin conjugation (ubiquitylation) > ubiquitin-ligase E3 activities > RING-domain E3 ligase activities > RING-H2-class ligase activities > BTL-subclass ligase (8); Protein homeostasis > ubiquitin-proteasome system > ubiquitin-fold protein conjugation > ubiquitin conjugation (ubiquitylation) > ubiquitin-ligase E3 activities > RING-domain E3 ligase activities > RING-H2-class ligase activities > CTL-subclass ligase (11); Protein homeostasis > ubiquitin-proteasome system > ubiquitin-fold protein conjugation > ubiquitin conjugation (ubiquitylation) > ubiquitin-ligase E3 activities > RING-domain E3 ligase activities > RING-H2-class ligase activities > ubiquitin protein ligase (BRIZ) (2); Protein homeostasis > ubiquitin-proteasome system > ubiquitin-fold protein conjugation > ubiquitin conjugation (ubiquitylation) > ubiquitin-ligase E3 activities > RING-domain E3 ligase activities > RING-H2-class ligase activities > ubiquitin protein ligase (RIN) (1); Protein homeostasis > ubiquitin-proteasome system > ubiquitin-fold protein conjugation > ubiquitin conjugation (ubiquitylation) > ubiquitin-ligase E3 activities > RING-domain E3 ligase activities > RING-H2-class ligase activities > ubiquitin protein ligase (RFI2) (2); Protein homeostasis > ubiquitin-proteasome system > ubiquitin-fold protein conjugation > ubiquitin conjugation (ubiquitylation) > ubiquitin-ligase E3 activities > RING-domain E3 ligase activities > RING-H2-class ligase activities > ubiquitin protein ligase (RIE1) (7); Protein homeostasis > ubiquitin-proteasome system > ubiquitin-fold protein conjugation > ubiquitin conjugation (ubiquitylation) > ubiquitin-ligase E3 activities > RING-domain E3 ligase activities > RING-H2-class ligase activities > ubiquitin protein ligase (BRH) (2)

Protein homeostasis > ubiquitin-proteasome system > ubiquitin-fold protein conjugation > ubiquitin conjugation (ubiquitylation) > ubiquitin-ligase E3 activities > RING-domain E3 ligase activities > RING-H2-class ligase activities > ATL-subclass ligase (53):
Atru.chr3.4167, Atru.chr9.2433, Atru.chr7.2111, Atru.chr8.1707, Atru.chr12.973, Atru.chr4.2897, Atru.chr3.1324, Atru.chr12.176, Atru.chr13.1110, Atru.chr3.904, Atru.chr2.1704, Atru.chr5.570, Atru.chr9.1938, Atru.chr5.589, Atru.chr8.1317, Atru.chr8.2400, Atru.chr7.990, Atru.chr6.1654, Atru.chr7.1421, Atru.chr1.4166, Atru.chr13.1108, Atru.chr13.1098, Atru.chr12.91, Atru.chr2.3410, Atru.chr5.1650,
Atru.chr4.516, Atru.chr4.2090, Atru.chr2.473, Atru.chr13.80, Atru.chr9.1982, Atru.chr7.497, Atru.chr6.2182, Atru.chr6.1222, Atru.chr5.1113, Atru.chr6.2833, Atru.chr5.77, Atru.chr6.1676, Atru.chr3.1325, Atru.chr13.2582, Atru.chr3.36, Atru.chr11.1994, Atru.chr3.1337, Atru.chr4.511, Atru.chr1.3906, Atru.chr9.1996, Atru.chr5.2907, Atru.chr3.4166, Atru.chr5.46, Atru.chr5.406, Atru.chr4.654,
Atru.chr4.529, Atru.chr7.2099, Atru.chr9.214

Protein homeostasis > ubiquitin-proteasome system > ubiquitin-fold protein conjugation > ubiquitin conjugation (ubiquitylation) > ubiquitin-ligase E3 activities > RING-domain E3 ligase activities > RING-H2-class ligase activities > BTL-subclass ligase (8):
Atru.chr13.269 Atru.chr8.57 Atru.chr12.414 Atru.chr2.1301 Atru.chr3.2059 Atru.chr1.1508 Atru.chr3.3966 Atru.chr9.123

Protein homeostasis > ubiquitin-proteasome system > ubiquitin-fold protein conjugation > ubiquitin conjugation (ubiquitylation) > ubiquitin-ligase E3 activities > RING-domain E3 ligase activities > RING-H2-class ligase activities > CTL-subclass ligase (11):
- Atru.chr11.1136
- Atru.chr7.2640
- Atru.chr11.2655
- Atru.chr9.914
- Atru.chr8.1885
- Atru.chr2.2348
- Atru.chr13.1513
- Atru.chr13.724
- Atru.chr12.730
- Atru.chr5.2655
- Atru.chr3.2611

Protein homeostasis > ubiquitin-proteasome system > ubiquitin-fold protein conjugation > ubiquitin conjugation (ubiquitylation) > ubiquitin-ligase E3 activities > RING-domain E3 ligase activities > RING-H2-class ligase activities > ubiquitin protein ligase (BRIZ) (2):
Atru.chr7.1114, Atru.chr1.1502

Protein homeostasis > ubiquitin-proteasome system > ubiquitin-fold protein conjugation > ubiquitin conjugation (ubiquitylation) > ubiquitin-ligase E3 activities > RING-domain E3 ligase activities > RING-H2-class ligase activities > ubiquitin protein ligase (RIN) (1):
Atru.chr1.723

Protein homeostasis > ubiquitin-proteasome system > ubiquitin-fold protein conjugation > ubiquitin conjugation (ubiquitylation) > ubiquitin-ligase E3 activities > RING-domain E3 ligase activities > RING-H2-class ligase activities > ubiquitin protein ligase (RFI2) (2):
- Atru.chr5.1156
- Atru.chr2.75

Protein homeostasis > ubiquitin-proteasome system > ubiquitin-fold protein conjugation > ubiquitin conjugation (ubiquitylation) > ubiquitin-ligase E3 activities > RING-domain E3 ligase activities > RING-H2-class ligase activities > ubiquitin protein ligase (RIE1) (7):
- Atru.chr5.423
- Atru.chr9.1559
- Atru.chr11.921
- Atru.chr1.3221
- Atru.chr7.2328
- Atru.chr2.3833
- Atru.chr1.1530

Protein homeostasis > ubiquitin-proteasome system > ubiquitin-fold protein conjugation > ubiquitin conjugation (ubiquitylation) > ubiquitin-ligase E3 activities > RING-domain E3 ligase activities > RING-H2-class ligase activities > ubiquitin protein ligase (BRH) (2):
Atru.chr5.534, Atru.chr9.2150
